Hydrogen sulfide biosynthesis in Gallaecimonas xiamenensis 3-C-1

Class: Sulfur metabolism. Proteins placed by automatic annotation (unreviewed entries).

Sub-pathway: sulfite from sulfate
Step 2 of 3: adenylyl-sulfate kinase (EC 2.7.1.25). Genes: cysC (B3C1_09987, K2JTM5)
  adenosine 5'-phosphosulfate + ATP = 3'-phosphoadenylyl sulfate + ADP + H(+) [RHEA:24152]
Step 3 of 3: phosphoadenylyl-sulfate reductase (thioredoxin) (EC 1.8.4.8). Genes: cysH (B3C1_10007, K2JF60)
  [thioredoxin]-disulfide + sulfite + adenosine 3',5'-bisphosphate + 2 H(+) = [thioredoxin]-dithiol + 3'-phosphoadenylyl sulfate [RHEA:11724]

Sub-pathway: hydrogen sulfide from sulfite (NADPH route)
Step 1 of 1: assimilatory sulfite reductase (NADPH) (EC 1.8.1.2). Genes: cysI (B3C1_10012, K2JTN0)
  hydrogen sulfide + 3 NADP(+) + 3 H2O = sulfite + 3 NADPH + 4 H(+) [RHEA:13801]
